# Ubiquitin mediated proteolysis - Botrytis cinerea (gray mold)
KEGG pathway bfu04120
Organism: Botrytis cinerea (gray mold) (Eukaryotes > Fungi > Ascomycetes > Leotiomycetes)
The steps and any description are KEGG's general ones. This genome's genes are matched to them by orthology.
Class: Genetic Information Processing > Folding, sorting and degradation

Genes:
BCIN_07g01150: hypothetical protein [K02927]
BCIN_02g06070: Bcrps31 [K02977]
Bcuba1 (BCIN_12g01350): Bcuba1 [K03178; EC 6.2.1.45]
Bcaos1 (BCIN_10g00930): Bcaos1 [K10684; EC 6.2.1.45]
Bcuba2 (BCIN_13g02410): Bcuba2 [K10685; EC 6.2.1.45]
BCIN_06g05650: hypothetical protein [K10686; EC 6.2.1.64]
BCIN_06g05390: hypothetical protein [K10573; EC 2.3.2.23]
BCIN_05g06120: Bcubc11 [K06688; EC 2.3.2.23]
BCIN_02g04920: hypothetical protein [K06689; EC 2.3.2.23]
BCIN_06g07410: hypothetical protein [K10575; EC 2.3.2.23]
BCIN_02g00490: hypothetical protein [K04555; EC 2.3.2.23]
Bcubc9 (BCIN_04g04480): Bcubc9 [K10577]
BCIN_08g04560: hypothetical protein [K10578; EC 2.3.2.23]
Bcubc6 (BCIN_01g04790): Bcubc6 [K04554; EC 2.3.2.23]
Bcubc1 (BCIN_10g05040): Bcubc1 [K04649; EC 2.3.2.23]
BCIN_04g03110: Bcubc12 [K10579; EC 2.3.2.34]
BCIN_09g01730: hypothetical protein [K10580; EC 2.3.2.23]
BCIN_03g02840: Bccdc34 [K02207; EC 2.3.2.23]
BCIN_07g04720: hypothetical protein [K10688; EC 2.3.2.23, 2.3.2.25]
BCIN_15g00390: hypothetical protein [K10585; EC 2.3.2.23]
BCIN_03g04800: hypothetical protein [K10589; EC 2.3.2.26]
Bcufd4 (BCIN_13g01390): Bcufd4 [K10590; EC 2.3.2.26]
Bcrsp5 (BCIN_04g00450): Bcrsp5 [K10591; EC 2.3.2.26]
BCIN_04g05050: hypothetical protein [K10592; EC 2.3.2.26]
Bcufd2 (BCIN_04g02090): Bcufd2 [K10597; EC 2.3.2.27]
BCIN_15g04190: hypothetical protein [K09561; EC 2.3.2.27]
BCIN_08g06740: hypothetical protein [K10598; EC 5.2.1.8]
BCIN_08g00660: Bcprp19 [K10599; EC 2.3.2.27]
BCIN_16g04740: hypothetical protein [K04706; EC 2.3.2.-]
Bchrd1 (BCIN_10g00510): Bchrd1 [K10601; EC 2.3.2.27]
Bchrt1 (BCIN_03g07500): Bchrt1 [K03868; EC 2.3.2.32]
BCIN_15g03600: Bccdc53 [K03347]
Bcskp1 (BCIN_03g01890): Bcskp1 [K03094]
BCIN_10g04620: hypothetical protein [K03362]
BCIN_05g00750: hypothetical protein [K03362]
BCIN_07g01900: hypothetical protein [K03361]
Bccdc4 (BCIN_08g06680): Bccdc4 [K03361]
BCIN_07g06910: Bcmet30 [K10259]
Bcgrr1 (BCIN_10g01220): Bcgrr1 [K03360]
Bcelc1 (BCIN_13g02530): Bcelc1 [K03872]
BCIN_03g08660: hypothetical protein [K03869]
BCIN_08g03360: hypothetical protein [K10609]
BCIN_12g03580: hypothetical protein [K10610]
BCIN_09g02580: Bcrad28 [K10570]
BCIN_01g00890: hypothetical protein [K03358]
Bcapc2 (BCIN_15g03790): Bcapc2 [K03349]
BCIN_05g00810: Bccdc20 [K03363]
Bccdh1 (BCIN_10g05720): Bccdh1 [K03364]
Bcapc1 (BCIN_02g07660): Bcapc1 [K03348]
BCIN_07g05780: Bccdc27 [K03350]
BCIN_10g05470: hypothetical protein [K03351]
BCIN_01g02110: hypothetical protein [K03352]
BCIN_07g02770: Bccdc16 [K03353]
BCIN_15g03130: Bccdc23 [K03355]
Bcdoc1 (BCIN_03g00150): Bcdoc1 [K03357]
